Organism: Stutzerimonas stutzeri A1501, genome GCF_000013785.1 (Gammaproteobacteria); 5 of 8 orthologous groups of one pathway present.

- PdxB, 4-phosphoerythronate dehydrogenase (COG1052; EC 1.1.1.290): PST_RS01070 (WP_041755217.1, 329 aa), PST_RS05690 (WP_041755402.1, 319 aa)
- dxs, Deoxyxylulose-5-phosphate synthase (COG1154; EC 2.2.1.7): PST_RS18450 (WP_011914721.1, 632 aa)
- pdxA, 4-hydroxy-L-threonine phosphate dehydrogenase PdxA (COG1995; EC 1.1.1.262): PST_RS03710 (WP_011911939.1, 329 aa)
- pdxJ, Pyridoxine 5'-phosphate synthase PdxJ (COG0854; EC 2.6.99.2): PST_RS06275 (WP_011912415.1, 248 aa)
- pdxH, Pyridoxine/pyridoxamine 5'-phosphate oxidase (COG0259; EC 1.4.3.5): PST_RS07735 (WP_011912689.1, 215 aa)
Not found in this genome: pdxK (COG2240), SNZ1 (COG0214), SNZ2 (COG0311)

Pathway or system: Pyridoxal phosphate biosynthesis.
